EMBL GEMs Sandaracinus amylolyticus DSM 53668: Starch and sucrose metabolism
Organism: Sandaracinus amylolyticus DSM 53668
3 reactions and 4 genes.
The model file names no subsystems; reactions are grouped by the subsystem or pathway that their identifiers have in BiGG, VMH, KEGG or MetaCyc, so a group may be only a fragment of its pathway.

- H2O + Cellobiose → 2 D-Glucose in the cytosol. Beta-glucosidase (EC 3.2.1.74), encoded by WP_083458334.1.
- H2O + Maltose → 2 D-Glucose in the cytosol. Alpha glucosidase (EC 3.2.1.20), encoded by WP_053235702.1 or WP_053236676.1.
- Maltose + Phosphate → D-Glucose + Beta D Glucose 1 phosphate in the cytosol. Maltose phosphorylase (EC 2.4.1.8), encoded by WP_053238338.1.

Genes: WP_083458334.1, WP_053235702.1, WP_053236676.1, WP_053238338.1